L-phenylalanine degradation in Limimaricola pyoseonensis

Class: Amino-acid degradation. Proteins placed by automatic annotation (unreviewed entries).

Other members. Genes: SAMN04488567_0374 (A0A1G7L3R9)
